Organism: Helopsaltes ochotensis. Proteins placed by automatic annotation (unreviewed entries).

Sub-pathway: pyridoxine 5'-phosphate from D-erythrose 4-phosphate
Step 3 of 5: phosphoserine transaminase (EC 2.6.1.52). Genes: Psat1 (LOCOCH_R02833, A0A7L1S4L1)
  O-phospho-L-serine + 2-oxoglutarate = 3-phosphooxypyruvate + L-glutamate [RHEA:14329]

Pathway: pyridoxine 5'-phosphate biosynthesis (cofactor biosynthesis) in Helopsaltes ochotensis.
